Pathway: Cysteine and methionine metabolism - Termitidicoccus mucosus
KEGG pathway tmv00270
Organism: Termitidicoccus mucosus (Prokaryotes > Bacteria > Verrucomicrobiota > Termitidicoccus)
Projected from a reference pathway through KEGG orthologs, so not all of it need apply to this organism.
Class: Metabolism > Amino acid metabolism

Cysteine and methionine are sulfur-containing amino acids. Cysteine is synthesized from serine through different pathways in different organism groups. In bacteria and plants, cysteine is converted from serine (via acetylserine) by transfer of hydrogen sulfide. In animals, methionine-derived homocysteine is used as sulfur source and its condensation product with serine (cystathionine) is converted to cysteine. Cysteine is metabolized to pyruvate in multiple routes. Methionine is an essential amino acid, which animals cannot synthesize. In bacteria and plants, methionine is synthesized from aspartate. S-Adenosylmethionine (SAM), synthesized from methionine and ATP, is a methyl group donor in many important transfer reactions including DNA methylation for regulation of gene expression. SAM may also be used to regenerate methionine in the methionine salvage pathway.

Cysteine biosynthesis, serine => cysteine (module M00021, complete in this genome):
1. L-Serine <=> O-Acetyl-L-serine. L-Serine + Acetyl-CoA <=> O-Acetyl-L-serine + CoA (R00586, EC 2.3.1.30). Catalysed by serine O-acetyltransferase: OH491_17970, OH491_20520.
2. O-Acetyl-L-serine + Hydrogen sulfide => L-Cysteine. O-Acetyl-L-serine + Hydrogen sulfide <=> L-Cysteine + Acetate (R00897, EC 2.5.1.47). Catalysed by cysteine synthase: cysK (OH491_10605), cysK (OH491_10695).

Methionine biosynthesis, aspartate => homoserine => methionine (module M00017, partly present):
1. L-Aspartate => 4-Phospho-L-aspartate. ATP + L-Aspartate <=> ADP + 4-Phospho-L-aspartate (R00480, EC 2.7.2.4). Catalysed by aspartate kinase: OH491_21340.
2. 4-Phospho-L-aspartate => L-Aspartate 4-semialdehyde. L-Aspartate 4-semialdehyde + Orthophosphate + NADP+ <=> 4-Phospho-L-aspartate + NADPH + H+ (R02291, EC 1.2.1.11). Catalysed by aspartate-semialdehyde dehydrogenase: OH491_05070.
3. L-Aspartate 4-semialdehyde <=> L-Homoserine. L-Homoserine + NAD+ <=> L-Aspartate 4-semialdehyde + NADH + H+ (R01773, EC 1.1.1.3). Catalysed by homoserine dehydrogenase: OH491_26220. Alternatively: L-Homoserine + NADP+ <=> L-Aspartate 4-semialdehyde + NADPH + H+ (R01775, EC 1.1.1.3). Catalysed by homoserine dehydrogenase: OH491_26220.
4. L-Homoserine <=> O-Succinyl-L-homoserine. Succinyl-CoA + L-Homoserine <=> CoA + O-Succinyl-L-homoserine (R01777, EC 2.3.1.46). Catalysed by homoserine O-acetyltransferase/O-succinyltransferase: OH491_08135.
5. O-Succinyl-L-homoserine => L-Cystathionine. Reaction R03260. No gene is listed for this step.
6. From the product of step 3: L-Homoserine => O-Phospho-L-homoserine. Reaction R01771. No gene is listed for this step.
7. O-Phospho-L-homoserine => L-Cystathionine. Reaction R13363. No gene is listed for this step.
8. L-Cystathionine => L-Homocysteine. L-Cystathionine + H2O <=> L-Homocysteine + Ammonia + Pyruvate (R01286, EC 4.4.1.13). Catalysed by cysteine-S-conjugate beta-lyase: OH491_14960.
9. L-Homocysteine => L-Methionine. 5-Methyltetrahydrofolate + L-Homocysteine <=> Tetrahydrofolate + L-Methionine (R00946, EC 2.1.1.13). Catalysed by 5-methyltetrahydrofolate--homocysteine methyltransferase: OH491_04795, OH491_11540.

Methionine degradation (module M00035, partly present):
1. L-Methionine => S-Adenosyl-L-methionine. Orthophosphate + Diphosphate + S-Adenosyl-L-methionine <=> ATP + L-Methionine + H2O (R00177, EC 2.5.1.6). Catalysed by S-adenosylmethionine synthetase: metK (OH491_17585).
2. S-Adenosyl-L-methionine => S-Adenosyl-L-homocysteine. S-Adenosyl-L-methionine + DNA cytosine <=> S-Adenosyl-L-homocysteine + 5-Methylcytosine in DNA (R04858, EC 2.1.1.37). Catalysed by DNA (cytosine-5)-methyltransferase 1: OH491_13735, OH491_14325, OH491_24960.
3. S-Adenosyl-L-homocysteine => L-Homocysteine. S-Adenosyl-L-homocysteine + H2O <=> Adenosine + L-Homocysteine (R00192, EC 3.13.2.1). Catalysed by adenosylhomocysteinase: ahcY (OH491_17590).
4. L-Serine + L-Homocysteine => L-Cystathionine. Reaction R01290. No gene is listed for this step.

Further reactions:
  5'-Methylthioadenosine => 5-Methylthio-D-ribose. 5'-Methylthioadenosine + H2O <=> Adenine + 5-Methylthio-D-ribose (R01401, EC 3.2.2.9). Catalysed by adenosylhomocysteine nucleosidase: OH491_13240.
  S-Adenosyl-L-homocysteine => S-Ribosyl-L-homocysteine. S-Adenosyl-L-homocysteine + H2O <=> S-Ribosyl-L-homocysteine + Adenine (R00194, EC 3.2.2.9). Catalysed by adenosylhomocysteine nucleosidase: OH491_13240.
  Methanethiol => L-Methionine. O-Acetyl-L-homoserine + Methanethiol <=> L-Methionine + Acetate (R00651, EC 2.5.1.49). Catalysed by O-acetylhomoserine (thiol)-lyase: OH491_00940, OH491_23120.
  5'-S-Methyl-5'-thioinosine => S-Methyl-5-thio-D-ribose 1-phosphate. 5'-S-Methyl-5'-thioinosine + Orthophosphate <=> Hypoxanthine + S-Methyl-5-thio-D-ribose 1-phosphate (R09668, EC 2.4.2.44). Catalysed by 5'-methylthioinosine phosphorylase: OH491_09645.
  L-Homoserine => O-Acetyl-L-homoserine. Acetyl-CoA + L-Homoserine <=> CoA + O-Acetyl-L-homoserine (R01776, EC 2.3.1.31). Catalysed by homoserine O-acetyltransferase/O-succinyltransferase: OH491_08135.
  O-Acetyl-L-homoserine => L-Homocysteine. O-Acetyl-L-homoserine + Hydrogen sulfide <=> L-Homocysteine + Acetate (R01287, EC 2.5.1.49). Catalysed by O-acetylhomoserine (thiol)-lyase: OH491_00940, OH491_23120.
  O-Acetyl-L-homoserine => L-Homocysteine. O-Acetyl-L-homoserine + Thiosulfate + Thioredoxin + H+ <=> L-Homocysteine + Sulfite + Thioredoxin disulfide + Acetate (R02026). Catalysed by O-acetylhomoserine (thiol)-lyase: OH491_00940, OH491_23120.
  2-Oxobutanoate <=> (S)-2-Aminobutanoate. (S)-2-Aminobutanoate + 2-Oxoglutarate <=> 2-Oxobutanoate + L-Glutamate (R10991, EC 2.6.1.42). Catalysed by branched-chain amino acid aminotransferase: ilvE (OH491_02480), OH491_14615.
  L-Cysteine <=> Pyruvate. L-Cysteine + H2O <=> Hydrogen sulfide + Pyruvate + Ammonia (R00782, EC 4.4.1.13). Catalysed by cysteine-S-conjugate beta-lyase: OH491_14960.
  3-Sulfino-L-alanine => 3-Sulfinylpyruvate. 3-Sulfino-L-alanine + 2-Oxoglutarate <=> 3-Sulfinylpyruvate + L-Glutamate (R02619, EC 2.6.1.1). Catalysed by aspartate aminotransferase: OH491_07885.
  L-Cysteine <=> Mercaptopyruvate. L-Cysteine + 2-Oxoglutarate <=> Mercaptopyruvate + Glutamate (R00896, EC 2.6.1.1). Catalysed by aspartate aminotransferase: OH491_07885.
  L-Cysteate <=> 3-Sulfopyruvate. L-Cysteate + 2-Oxoglutarate <=> 3-Sulfopyruvate + L-Glutamate (R02433, EC 2.6.1.1). Catalysed by aspartate aminotransferase: OH491_07885.
  L-Cystine => Thiocysteine. L-Cystine + H2O <=> Pyruvate + Ammonia + Thiocysteine (R02408, EC 4.4.1.13). Catalysed by cysteine-S-conjugate beta-lyase: OH491_14960.
  L-Serine => Dehydroalanine. L-Serine <=> Dehydroalanine + H2O (R00590, EC 4.3.1.17). Catalysed by L-serine dehydratase: sdaAB (OH491_01935), sdaAA (OH491_01940).
  3-Phosphonooxypyruvate <=> 3-Phospho-D-glycerate. 3-Phospho-D-glycerate + NAD+ <=> 3-Phosphonooxypyruvate + NADH + H+ (R01513, EC 1.1.1.95). Catalysed by D-3-phosphoglycerate dehydrogenase / 2-oxoglutarate reductase: OH491_08690, serA (OH491_25785).
  O-Phospho-L-serine => L-Cysteine. O-Phospho-L-serine + Hydrogen sulfide <=> L-Cysteine + Orthophosphate (R07274, EC 2.5.1.47). Catalysed by cysteine synthase: cysK.
  (2R)-3-Sulfolactate <=> 3-Sulfopyruvate. (2R)-3-Sulfolactate + NAD+ <=> 3-Sulfopyruvate + NADH + H+ (R07136, EC 1.1.1.37). Catalysed by malate dehydrogenase: OH491_08670.

Modules complete in this genome:
  Cysteine biosynthesis, serine => cysteine (M00021)
